Organism: Macaca mulatta

Receptors in cell-cell communication lists:
- AQP5: listed by ConnectomeDB2025; inferred from the human pair; PMID 18696337
- CD4 (T-cell surface glycoprotein CD4): listed by ConnectomeDB2025; inferred from the human pair; PMID 10820003

Ligand: PIP